1816691.3 (emmamglass/ProbioticsAndWomensHealth): Tyrosine metabolism
Organism: Cohnella massiliensis
9 reactions and 13 genes.
The model file names no subsystems; reactions are grouped by the subsystem or pathway that their identifiers have in BiGG, VMH, KEGG or MetaCyc, so a group may be only a fragment of its pathway.
The model names genes by KEGG entries, such as aad:TC41_0786. These are probably homologs, not this organism's own genes.

reaction | equation | compartment | EC | gene rule | PMID
3,4-Dihydroxyphenylglycolaldehyde Reductase | 3,4-Dihydroxymandelaldehyde + NADH + H+ <=> 3,4-Dihydroxyphenylethyleneglycol + NAD | cytosol | 1.1.1.1 | aad:TC41_0786 or pbj:VN24_13490 or bbe:BBR47_08010 or reh:H16_B1699 or hya:HY04AAS1_1631 | -
3-Hydroxyphenylacetate,NADH:oxygen oxidoreductase (3-hydroxylating) | 3-Hydroxyphenylacetate + NADH + O2 + H+ => Homoprotocatechuate + H2O + NAD | cytosol | 1.14.13.3, 1.14.14.9 | pnp:IJ22_36190 or roa:Pd630_LPD00219 or pnp:IJ22_35230 | -
4-hydroxyphenylacetate,NADH:oxygen oxidoreductase (3-hydroxylating) | 4-Hydroxyphenylacetate + NADH + O2 + H+ => Homoprotocatechuate + H2O + NAD | cytosol | 1.14.13.3, 1.14.14.9 | pnp:IJ22_36190 or roa:Pd630_LPD00219 or pnp:IJ22_35230 | -
5-Oxopent-3-ene-1,2,5-tricarboxylate carboxy-lyase | 5-Carboxy-2-oxohept-3-enedioate + H+ => 2-Hydroxyhepta-2,4-dienedioate + CO2 | cytosol | 4.1.1.68 | say:TPY_2464 | -
rxn02885 | 2-Oxohept-3-enedioate <=> 2-Hydroxyhepta-2,4-dienedioate | cytosol | 5.3.2.M1, 5.3.3.- | say:TPY_2464 | -
3-Fumarylpyruvate Fumarylhydrolase | 3-Fumarylpyruvate + H2O => Pyruvate + H+ + Fumarate | cytosol | 3.7.1.-, 3.7.1.20, 3.7.1.5 | far:ABE41_018105 or ptb:DER53_14340 or bagr:BA6348_16125 | -
5,6-Dihydroxyindole:oxygen oxidoreductase | 2 DHI + O2 => 2 Indole-5,6-quinone + 2 H2O | cytosol | 1.14.18.1 | mdx:BTO20_18015 | -
L-Tyrosine:oxygen oxidoreductase | O2 + 2 H+ + L-Tyrosine => L-Dopa + H2O | cytosol | 1.14.18.1 | mdx:BTO20_18015 | -
L-Tyrosine,L-dopa:oxygen oxidoreductase | O2 + L-Tyrosine => Dopaquinone + H2O | cytosol | 1.10.3.1, 1.14.18.1 | mdx:BTO20_18015 | -